# Lipid metabolism > glycerolipid metabolism

Organism: Beta vulgaris subsp. vulgaris
Source: MapMan bin assignment (MapMan store resource 534)

Lipid metabolism > glycerolipid metabolism > phosphatidate biosynthesis (23):
- bv2_025190_fddj
- bv3_056070_puag
- bv9_209120_aitd
- bv_029060_ycfc
- bv3_049580_fskf
- bv3_061220_hnke
- bv3_061940_duua
- bv4_078480_dtwj
- bv4_072510_ytta
- bv3_056610_hghs
- bv5_107070_eocx
- bv9_217890_uggp
- bv8_198900_magw
- bv5_101380_ansk
- bv9_212830_spcy
- bv9_206710_cpyz
- bv5_113810_fdmf
- bv5_122190_ahhn
- bv9_205920_axss
- bv1_004500_ieec
- bv2_038910_zrkr
- bv6_139560_cpeu
- bv3_056060_yknm

Lipid metabolism > glycerolipid metabolism > glycerolipid degradation (54):
- bv1_003310_oefn
- bv1_012730_kmju
- bv1_016800_akpr
- bv1_016810_miow
- bv1_017660_yqsr
- bv1_019880_widh
- bv2_026770_gpqn
- bv2_030360_zfgd
- bv2_038300_ztiu
- bv2_046090_mkhf
- bv3_061940_duua
- bv3_062380_kzhj
- bv3_067000_soho
- bv4_073040_eqpu
- bv4_073710_zzht
- bv4_076180_uhwr
- bv5_101220_gwan
- bv5_105000_oakd
- bv5_115950_xfzs
- bv5_117780_pxyd
- bv5_120350_unnm
- bv5_121540_pprh
- bv5_124530_omku
- bv6_131910_mnmp
- bv6_132290_otsn
- bv6_134320_xjns
- bv6_134340_rerj
- bv6_142310_eipr
- bv6_152640_uuoh
- bv7_164840_qwna
- bv7_167730_idtj
- bv7_168920_tdft
- bv7_172340_kzsr
- bv7_176470_whki
- bv8_181850_ghzj
- bv8_181860_sfmf
- bv8_182250_amkx
- bv8_184100_yxkh
- bv8_194400_ozpy
- bv8_198160_ypsg
- bv8_198590_wkuz
- bv8_199540_tmgz
- bv8_200380_jzyx
- bv9_204320_ynde
- bv9_209120_aitd
- bv9_209980_frok
- bv9_209990_jkfx
- bv9_219450_uuik
- bv9_219660_axxa
- bv9_223740_okne
- bv_003170_ugrw
- bv_004150_gaag
- bv_004730_eymh
- bv_007170_rhtn

Lipid metabolism > glycerolipid metabolism > diacylglycerol biosynthesis (6):
- bv6_129190_jqgo
- bv6_143230_kszc
- bv6_143240_diry
- bv4_080520_asfa
- bv7_179770_znwf
- bv5_097790_hgmw

Lipid metabolism > glycerolipid metabolism > triacylglycerol biosynthesis (6):
- bv3_070210_hcwg
- bv6_139610_srwf
- bv7_170180_fidn
- bv8_199240_fhya
- bv_002140_gwip
- bv_031560_trkg

Lipid metabolism > glycerolipid metabolism > phosphatidylethanolamine biosynthesis (16):
- bv1_001810_sads
- bv1_011320_dejg
- bv1_012960_xgtj
- bv1_019820_xgpx
- bv2_034280_xkek
- bv2_035170_njdp
- bv4_072310_kdoe
- bv4_074150_zujz
- bv4_096570_mwyk
- bv5_104530_wqrr
- bv6_135580_zzid
- bv7_165520_tntr
- bv8_190590_hnzn
- bv8_194710_kpip
- bv8_198120_tgme
- bv_032890_nukq

Lipid metabolism > glycerolipid metabolism > phosphatidylcholine biosynthesis (16):
- bv1_012240_pixh
- bv2_035170_njdp
- bv2_042040_opnx
- bv2_042060_ccft
- bv3_066480_ohoh
- bv5_106830_tcqr
- bv5_111890_duxs
- bv6_132250_whfy
- bv8_184180_kkck
- bv8_190590_hnzn
- bv9_211300_hjzj
- bv9_211320_fwjf
- bv9_211330_quws
- bv9_219500_ygtq
- bv9_223030_hcjt
- bv_002650_kgiw

Lipid metabolism > glycerolipid metabolism > phosphatidylserine biosynthesis (1):
bv1_011180_hdnk

Lipid metabolism > glycerolipid metabolism > phosphatidylglycerol biosynthesis (10):
- bv2_046020_upka
- bv4_089130_owrs
- bv4_089220_noag
- bv4_095860_szmt
- bv5_104800_mxky
- bv5_113570_zeho
- bv7_165300_kroy
- bv8_197840_jqfo
- bv9_220180_mpwf
- bv_008090_zzsu

Lipid metabolism > glycerolipid metabolism > cardiolipin biosynthesis (3):
bv1_004940_wtws, bv8_186520_kqec, bv8_200410_usng

Identifier: 5.2
Parent bin: Lipid metabolism
Child terms with annotated genes: Lipid metabolism > glycerolipid metabolism > phosphatidate biosynthesis (23); Lipid metabolism > glycerolipid metabolism > glycerolipid degradation (54); Lipid metabolism > glycerolipid metabolism > diacylglycerol biosynthesis (6); Lipid metabolism > glycerolipid metabolism > triacylglycerol biosynthesis (6); Lipid metabolism > glycerolipid metabolism > phosphatidylethanolamine biosynthesis (16); Lipid metabolism > glycerolipid metabolism > phosphatidylcholine biosynthesis (16); Lipid metabolism > glycerolipid metabolism > phosphatidylserine biosynthesis (1); Lipid metabolism > glycerolipid metabolism > phosphatidylglycerol biosynthesis (10); Lipid metabolism > glycerolipid metabolism > cardiolipin biosynthesis (3)
